Urea cycle in Spheniscus mendiculus

Class: Nitrogen metabolism. Proteins placed by automatic annotation (unreviewed entries).

Sub-pathway: (N(omega)-L-arginino)succinate from L-aspartate and L-citrulline
Step 1 of 1: argininosuccinate synthase (EC 6.3.4.5). Genes: ASS1 (FQV24_0010517, A0A8J4IRG6)
  L-citrulline + L-aspartate + ATP = 2-(N(omega)-L-arginino)succinate + AMP + diphosphate + H(+) [RHEA:10932]
